Organism: Oropetium thomaeum
Source: MapMan bin assignment (PLAZA 5.0)

Genes assigned to this bin (4):
Ot_Chr3_gn33546 Ot_Chr4_g00870 Ot_Chr4_g23701 Ot_Chr5_gn35878

MapMan bin: External stimuli response > pathogen > pattern-triggered immunity (PTI) network > bacterial elicitor response > FLS2-BAK1 flagellin receptor complex > dynamically associated protein kinase (BIK1)
Identifier: 26.9.1.1.1.3
Parent bin: External stimuli response > pathogen > pattern-triggered immunity (PTI) network > bacterial elicitor response > FLS2-BAK1 flagellin receptor complex
